Organism: Pseudovibrio denitrificans. Proteins placed by automatic annotation (unreviewed entries).

Sub-pathway: L-leucine from 3-methyl-2-oxobutanoate
Step 1 of 4: 2-isopropylmalate synthase (EC 2.3.3.13). Genes: leuA (SAMN05444141_102376, A0A1I6ZIM3)
  3-methyl-2-oxobutanoate + acetyl-CoA + H2O = (2S)-2-isopropylmalate + CoA + H(+) [RHEA:21524]
Step 2 of 4: 3-isopropylmalate dehydratase (EC 4.2.1.33). Genes: leuC (SAMN05444141_103276, A0A1I7AQD7), leuD (SAMN05444141_103524, A0A1I7B0V4)
  (2R,3S)-3-isopropylmalate = (2S)-2-isopropylmalate [RHEA:32287]
Step 3 of 4: 3-isopropylmalate dehydrogenase (EC 1.1.1.85). Genes: leuB (SAMN05444141_109298, A0A1I7DPT5)
  (2R,3S)-3-isopropylmalate + NAD(+) = 4-methyl-2-oxopentanoate + CO2 + NADH [RHEA:32271]
Step 4 of 4: branched-chain-amino-acid transaminase (EC 2.6.1.42). Genes: ilvE (SAMN05444141_102190, A0A1I6ZA49)
  L-leucine + 2-oxoglutarate = 4-methyl-2-oxopentanoate + L-glutamate [RHEA:18321]
  L-valine + 2-oxoglutarate = 3-methyl-2-oxobutanoate + L-glutamate [RHEA:24813]
  L-isoleucine + 2-oxoglutarate = (S)-3-methyl-2-oxopentanoate + L-glutamate [RHEA:24801]

Pathway: L-leucine biosynthesis (amino-acid biosynthesis) in Pseudovibrio denitrificans.
